# Cell cycle organisation > organellar DNA replication > genome stability maintenance > RecA-activity modulator (RecX)

Organism: Pisum sativum
Source: MapMan bin assignment (PLAZA 5.0)

Genes assigned to this bin (2):
- Psat2g006160
- Psat2g006040

Identifier: 13.5.8.3
Parent bin: Cell cycle organisation > organellar DNA replication > genome stability maintenance
